# Pinene, camphor and geraniol degradation - Polaribacter cellanae
KEGG pathway pcea00907
Organism: Polaribacter cellanae (Prokaryotes > Bacteria > Bacteroidota > Polaribacter)
Derived from the reference map by orthology, which does not show that the pathway is active here.
Only part of this genome's gene assignments is listed here.
Class: Metabolism > Metabolism of terpenoids and polyketides

Reactions:
- 3-Hydroxy-3-(4-methylpent-3-en-1-yl)glutaryl-CoA => 7-Methyl-3-oxo-6-octenoyl-CoA. 3-Hydroxy-3-(4-methylpent-3-en-1-yl)glutaryl-CoA <=> 7-Methyl-3-oxo-6-octenoyl-CoA + Acetate (R08090, EC 4.1.3.4). Catalysed by hydroxymethylglutaryl-CoA lyase: J3359_04040.
- 7-Methyl-3-oxo-6-octenoyl-CoA => 5-Methylhex-4-enoyl-CoA. 7-Methyl-3-oxo-6-octenoyl-CoA + CoA <=> 5-Methylhex-4-enoyl-CoA + Acetyl-CoA (R08091, EC 2.3.1.16). Catalysed by acetyl-CoA acyltransferase: J3359_00185.
- 5-Methyl-3-oxo-4-hexenoyl-CoA => 3-Methylcrotonyl-CoA. 5-Methyl-3-oxo-4-hexenoyl-CoA + CoA <=> 3-Methylcrotonyl-CoA + Acetyl-CoA (R08095, EC 2.3.1.16). Catalysed by acetyl-CoA acyltransferase: J3359_00185.
